Pathway: O-Antigen repeat unit biosynthesis - Ahniella affigens
KEGG pathway xba00542
Organism: Ahniella affigens (Prokaryotes > Bacteria > other Gammaproteobacteria > Ahniella)
The steps and any description are KEGG's general ones. This genome's genes are matched to them by orthology.
Class: Metabolism > Glycan biosynthesis and metabolism

## Genes
C7S18_09195: hypothetical protein [K02851; EC 2.7.8.33, 2.7.8.35]
